One subsystem of AGORA2 Mycobacterium tuberculosis variant pinnipedii MP2, a genome-scale metabolic model of Mycobacterium tuberculosis variant pinnipedii MP2, version 2.01: 9 reactions and 10 genes.
Reactions are grouped by the subsystem they have in other AGORA2 strains.

1. N-Acetylglucosamine-6-Phosphate Deacetylase, EC 3.5.1.25
   N-acetyl-D-glucosamine 6-phosphate(2-) + H2O → Acetate + D-Glucosamine 6-phosphate  (cytoplasm)
   Genes: Mycobacterium_tuberculosis_variant_pinnipedii_MP2__.RAST.CDS.3765

2. Hexosaminidase, EC 3.2.1.52
   N,N-diacetylchitobiose + H2O ⇌ 2 N-acetyl-D-glucosamine  (cytoplasm)
   Genes: Mycobacterium_tuberculosis_variant_pinnipedii_MP2__.RAST.CDS.2968

3. Glutamine-Fructose-6-Phosphate Transaminase, EC 2.6.1.16
   D-Fructose 6-phosphate + L-glutamine → D-Glucosamine 6-phosphate + L-glutamate  (cytoplasm)
   Genes: Mycobacterium_tuberculosis_variant_pinnipedii_MP2__.RAST.CDS.2662

4. UDP-N-Acetylglucosamine Diphosphorylase, EC 2.7.7.23
   N-Acetyl-D-glucosamine 1-phosphate + H+ + UTP → Diphosphate + UDP-N-acetyl-alpha-D-glucosamine(2-)  (cytoplasm)
   Genes: Mycobacterium_tuberculosis_variant_pinnipedii_MP2__.RAST.CDS.845 and Mycobacterium_tuberculosis_variant_pinnipedii_MP2__.RAST.CDS.845

5. UDP-N-acetylglucosamine 2-epimerase, EC 5.1.3.14
   UDP-N-acetyl-alpha-D-glucosamine(2-) ⇌ UDP-N-acetyl-D-mannosamine  (cytoplasm)

6. beta-1,4-N-acetylmannosaminyltransferase, EC 2.4.1.187
   UDP-N-acetyl-D-mannosamine + Undecaprenyl diphospho N-acetyl-glucosamine ⇌ N-Acetyl-beta-D-mannosaminyl-1,4-N-acetyl-D- glucosaminyldiphosphoundecaprenol + H+ + UDP  (cytoplasm)

7. UDP-N-Acetylglucosamine 4-Epimerase, EC 5.1.3.7
   UDP-N-acetyl-alpha-D-glucosamine(2-) ⇌ UDP-N-acetyl-D-galactosamine(2-)  (cytoplasm)
   Genes: Mycobacterium_tuberculosis_variant_pinnipedii_MP2__.RAST.CDS.2225 or Mycobacterium_tuberculosis_variant_pinnipedii_MP2__.RAST.CDS.1964 or Mycobacterium_tuberculosis_variant_pinnipedii_MP2__.RAST.CDS.1504 or Mycobacterium_tuberculosis_variant_pinnipedii_MP2__.RAST.CDS.139

8. UDP-N-acetylglucosamine 1-carboxyvinyltransferase (EC 2.5.1.7)
   Phosphoenolpyruvate + UDP-N-acetyl-alpha-D-glucosamine(2-) ⇌ phosphate + UDP-N-acetyl-3-O-(1-carboxyvinyl)-D-glucosamine  (cytoplasm)
   Genes: Mycobacterium_tuberculosis_variant_pinnipedii_MP2__.RAST.CDS.3200

9. UDPgalactopyranose mutase, EC 5.4.99.9
   UDP-D-galactose(2-) → UDP-D-galacto-1,4-furanose  (cytoplasm)
   Genes: Mycobacterium_tuberculosis_variant_pinnipedii_MP2__.RAST.CDS.288

Subsystem: Aminosugar metabolism